# Cytoskeleton organisation > plastid movement > actin filament reorganisation factor (JAC1)

Organism: Gossypium hirsutum
Source: MapMan bin assignment (PLAZA 5.0)

Genes assigned to this bin (6):
Gohir.A05G195900, Gohir.D05G199000, Gohir.D01G105500, Gohir.D06G008800, Gohir.A06G011400, Gohir.A01G117000

Identifier: 20.5.6
Parent bin: Cytoskeleton organisation > plastid movement
